Organism: Chelonia mydas. Proteins placed by automatic annotation (unreviewed entries).

Sub-pathway: AMP from adenosine
Step 1 of 1: adenosine kinase (EC 2.7.1.20). Genes: UY3_04873 (M7C0R4)
  adenosine + ATP = AMP + ADP + H(+) [RHEA:20824]

Pathway: AMP biosynthesis via salvage pathway (purine metabolism) in Chelonia mydas.
